Organism: Ferrovum myxofaciens. Proteins placed by automatic annotation (unreviewed entries).

Other members. Genes: treZ (FEMY_17440, A0A149VX25)

Pathway: trehalose biosynthesis (glycan biosynthesis) in Ferrovum myxofaciens.
